# Cellular respiration > oxidative phosphorylation > NADH dehydrogenase complex > non-core modules > component NduFS4

Organism: Actinidia chinensis
Source: MapMan bin assignment (PLAZA 5.0)

Genes assigned to this bin (2):
- Actinidia10204
- Actinidia34533

Identifier: 2.4.1.4.3
Parent bin: Cellular respiration > oxidative phosphorylation > NADH dehydrogenase complex > non-core modules
